Organism: Oryza sativa ssp. indica
Source: MapMan bin assignment (PLAZA 5.0)

Elongation complex (39):
OsR498G0100179800.01, OsR498G0100180300.01, OsR498G0100180900.01, OsR498G0100182100.01, OsR498G0101160700.01, OsR498G0203188000.01, OsR498G0204242200.01, OsR498G0204710500.01, OsR498G0204996300.01, OsR498G0305275500.01, OsR498G0305333900.01, OsR498G0305468600.01, OsR498G0306055500.01, OsR498G0306056000.01, OsR498G0306878400.01, OsR498G0407480900.01, OsR498G0407481700.01, OsR498G0407902900.01, OsR498G0408783200.01, OsR498G0511361800.01, OsR498G0511384200.01, OsR498G0612046000.01, OsR498G0612052500.01, OsR498G0612054600.01, OsR498G0612194000.01,
OsR498G0612194600.01, OsR498G0612195000.01, OsR498G0612197200.01, OsR498G0612200000.01, OsR498G0612200600.01, OsR498G0612885700.01, OsR498G0917243800.01, OsR498G0917814500.01, OsR498G1018179200.01, OsR498G1018721400.01, OsR498G1018889900.01, OsR498G1120015100.01, OsR498G1120432000.01, OsR498G1222170400.01

Very long chain elongation (1):
OsR498G0409263100.01

MapMan bin: Lipid metabolism > fatty acid biosynthesis > endoplasmic reticulum-localized fatty acid elongase (FAE) system
Identifier: 5.1.6
Parent bin: Lipid metabolism > fatty acid biosynthesis
Child terms with annotated genes: Lipid metabolism > fatty acid biosynthesis > endoplasmic reticulum-localized fatty acid elongase (FAE) system > fatty acid elongation complex (39); Lipid metabolism > fatty acid biosynthesis > endoplasmic reticulum-localized fatty acid elongase (FAE) system > very long chain fatty acid elongation (1)
